Organism: Malus domestica
Source: MapMan bin assignment (PLAZA 5.0)

Scaffold nucleoporin (3):
MD00G1107400, MD12G1080600, MD14G1076700

Scaffold nucleoporin (2):
MD01G1152200, MD07G1220900

MapMan bin: Protein translocation > nucleus > nucleocytoplasmic transport > nuclear pore complex (NPC) > linker subcomplex
Identifier: 23.5.1.1.3
Parent bin: Protein translocation > nucleus > nucleocytoplasmic transport > nuclear pore complex (NPC)
Child terms with annotated genes: Protein translocation > nucleus > nucleocytoplasmic transport > nuclear pore complex (NPC) > linker subcomplex > scaffold nucleoporin (NUP93) (3); Protein translocation > nucleus > nucleocytoplasmic transport > nuclear pore complex (NPC) > linker subcomplex > scaffold nucleoporin (NUP88) (2)
